MapMan bin: RNA processing > organelle machinery > RNA modification > tRNA modification > GTPase (TrmE)
Species: Asparagus officinalis
Database: MapMan bin assignment (PLAZA 5.0)
Identifier: 16.11.3.1.2
Parent bin: RNA processing > organelle machinery > RNA modification > tRNA modification

Genes assigned to this bin (1):
- evm.TU.AsparagusV1_03.172.V1.1
